Organism: Streptomyces clavuligerus. Proteins placed by automatic annotation (unreviewed entries).

Member: CDP-diacylglycerol--glycerol-3-phosphate 1-phosphatidyltransferase (EC 2.7.8.5). Genes: SCLAV_4642 (E2QA15)
  a CDP-1,2-diacyl-sn-glycerol + sn-glycerol 3-phosphate = a 1,2-diacyl-sn-glycero-3-phospho-(1'-sn-glycero-3'-phosphate) + CMP + H(+) [RHEA:12593]
Other members. Genes: SCLAV_0621 (B5GYY6)

Pathway: phospholipid metabolism (lipid metabolism) in Streptomyces clavuligerus.
